Glycosaminoglycan biosynthesis - keratan sulfate - Cebidichthys violaceus (monkeyface prickleback)
KEGG pathway cve00533
Organism: Cebidichthys violaceus (monkeyface prickleback) (Eukaryotes > Animals > Fishes > other Teleostei)
Projected from a reference pathway through KEGG orthologs, so not all of it need apply to this organism.
Class: Metabolism > Glycan biosynthesis and metabolism

Genes:
137875024: alpha-(1,6)-fucosyltransferase-like [K00717; EC 2.4.1.68]
si:dkey-175m17.6 (137869474): (RefSeq) N-acetyllactosaminide beta-1,3-N-acetylglucosaminyltransferase 2 [K00741; EC 2.4.1.149]
137873372: N-acetyllactosaminide beta-1,3-N-acetylglucosaminyltransferase 2-like [K00741; EC 2.4.1.149]
si:dkey-160o24.3 (137875820): (RefSeq) N-acetyllactosaminide beta-1,3-N-acetylglucosaminyltransferase 2 [K00741; EC 2.4.1.149]
b3gnt2a (137884886): (RefSeq) N-acetyllactosaminide beta-1,3-N-acetylglucosaminyltransferase 2a [K00741; EC 2.4.1.149]
137887960: CMP-N-acetylneuraminate-beta-galactosamide- alpha-2,3-sialyltransferase 1-like [K00780; EC 2.4.3.2, 2.4.3.4]
st3gal3a (137870478): (RefSeq) ST3 beta-galactoside alpha-2,3-sialyltransferase 3a [K00781; EC 2.4.3.6]
si:ch73-62b13.1 (137881741): (RefSeq) carbohydrate sulfotransferase 1-like isoform X1 [K01022; EC 2.8.2.21]
st3gal2 (137880852): (RefSeq) CMP-N-acetylneuraminate-beta-galactosamide- alpha-2,3-sialyltransferase 2 [K03368; EC 2.4.3.2, 2.4.3.4]
chst2b (137871853): carbohydrate 6-sulfotransferase 2 [K04745; EC 2.8.2.-]
137871617: beta-1,4-galactosyltransferase 1-like [K07966; EC 2.4.1.22, 2.4.1.90, 2.4.1.38, 2.4.1.-]
137875085: beta-1,4-galactosyltransferase 1-like [K07966; EC 2.4.1.22, 2.4.1.90, 2.4.1.38, 2.4.1.-]
b4galt2 (137892470): (RefSeq) beta-1,4-galactosyltransferase 2 [K07967; EC 2.4.1.22, 2.4.1.90, 2.4.1.38, 2.4.1.-]
b4galt3 (137889497): (RefSeq) beta-1,4-galactosyltransferase 3 isoform X1 [K07968; EC 2.4.1.90, 2.4.1.38, 2.4.1.-]
si:dkey-199f5.8 (137891670): (RefSeq) beta-1,4-galactosyltransferase 3 [K07968; EC 2.4.1.90, 2.4.1.38, 2.4.1.-]
b4galt4 (137876318): (RefSeq) beta-1,4-galactosyltransferase 4 [K07969; EC 2.4.1.90, 2.4.1.275, 2.4.1.-]
b3gnt7 (137870337): beta-1,3-N-acetylglucosaminyltransferase 7 [K09664; EC 2.4.1.-]
b3gnt7l (137889259): beta-1,3-N-acetylglucosaminyltransferase 7 [K09664; EC 2.4.1.-]
137874961: carbohydrate sulfotransferase 6-like [K09671; EC 2.8.2.-]
